Reactions with no subsystem in Citrobacter braakii (part 3 of 3)
Subsystem of Citrobacter_braakii_strain_FDAARGOS_638_strain_Not_applicable_SEED_model (emmamglass/reconstructor), a genome-scale metabolic model of Citrobacter braakii. It holds 402 reactions and 290 genes.

264. FACOAL150(anteiso), EC 6.2.1.3
   ATP + CoA + fa4 => PPi + AMP + fa4coa  (cytosol_0)
   Genes: fig|57706.84.peg.3341

265. lactate oxidation, EC 1.1.2.3
   L-Lactate + Ubiquinone-8 => Pyruvate + Ubiquinol-8  (cytosol_0)
   Genes: fig|57706.84.peg.1149

266. isopentadecanoyl-Diacylglycerol kinase, EC 2.7.1.107
   ATP + 1,2-Diisopentadecanoyl-sn-glycerol <=> ADP + 1,2-diisopentadecanoyl-sn-glycerol 3-phosphate  (cytosol_0)
   Genes: fig|57706.84.peg.1614

267. isopentadecanoyl-phosphatidate cytidylyltransferase, EC 2.7.7.41
   CTP + 1,2-diisopentadecanoyl-sn-glycerol 3-phosphate <=> PPi + H+ + CDP-1,2-diisopentadecanoylglycerol  (cytosol_0)
   Genes: fig|57706.84.peg.2204 or fig|57706.84.peg.3644

268. isopentadecanoyl-CDPdiacylglycerol-serine O-phosphatidyltransferase, EC 2.7.8.8
   L-Serine + CDP-1,2-diisopentadecanoylglycerol => CMP + 2 H+ + Diisopentadecanoylphosphatidylserine  (cytosol_0)
   Genes: fig|57706.84.peg.5004

269. isopentadecanoyl-phosphatidylserine decarboxylase, EC 4.1.1.65
   2 H+ + Diisopentadecanoylphosphatidylserine <=> CO2 + Diisopentadecanoylphosphatidylethanolamine  (cytosol_0)
   Genes: fig|57706.84.peg.1742

270. Biuret amidohydrolase, EC 3.5.1.84
   H2O + H+ + Biuret <=> CO2 + NH3 + Urea  (cytosol_0)
   Genes: fig|57706.84.peg.817

271. D ribose aldose ketose isomerase, EC 5.3.1.20
   D-Ribose <=> D-Ribulose  (cytosol_0)
   Genes: fig|57706.84.peg.3544

272. diacylglycerol kinase (n-C18:1), EC 2.7.1.107
   ATP + 1,2-Diacyl-sn-glycerol dioctadec-11-enoyl <=> ADP + 1,2-dioctadec-11-enoyl-sn-glycerol 3-phosphate  (cytosol_0)
   Genes: fig|57706.84.peg.1614

273. CDP-diacylglycerol synthetase (n-C18:1), EC 2.7.7.41
   CTP + 1,2-dioctadec-11-enoyl-sn-glycerol 3-phosphate <=> PPi + H+ + CDP-1,2-dioctadec-11-enoylglycerol  (cytosol_0)
   Genes: fig|57706.84.peg.3644 or fig|57706.84.peg.2204

274. CDP-Diacylglycerol pyrophostatase (n-C18:1), EC 3.6.1.26
   H2O + CDP-1,2-dioctadec-11-enoylglycerol => CMP + H+ + 1,2-dioctadec-11-enoyl-sn-glycerol 3-phosphate  (cytosol_0)
   Genes: fig|57706.84.peg.1476

275. Phosphatidylserine syntase (n-C18:1), EC 2.7.8.8
   L-Serine + CDP-1,2-dioctadec-11-enoylglycerol => CMP + 2 H+ + phosphatidylserine dioctadec-11-enoyl  (cytosol_0)
   Genes: fig|57706.84.peg.5004

276. Phosphatidylserine decarboxylase (n-C18:1), EC 4.1.1.65
   2 H+ + phosphatidylserine dioctadec-11-enoyl <=> CO2 + phosphatidylethanolamine dioctadec-11-enoyl  (cytosol_0)
   Genes: fig|57706.84.peg.1742

277. diacylglycerol kinase (n-C16:0), EC 2.7.1.107
   ATP + 1,2-Diacyl-sn-glycerol dihexadecanoyl <=> ADP + 1,2-dihexadecanoyl-sn-glycerol 3-phosphate  (cytosol_0)
   Genes: fig|57706.84.peg.1614

278. CDP-diacylglycerol synthetase (n-C16:0), EC 2.7.7.41
   CTP + 1,2-dihexadecanoyl-sn-glycerol 3-phosphate <=> PPi + H+ + CDP-1,2-dihexadecanoylglycerol  (cytosol_0)
   Genes: fig|57706.84.peg.2204 or fig|57706.84.peg.3644

279. CDP-Diacylglycerol pyrophostatase (n-C16:0), EC 3.6.1.26
   H2O + CDP-1,2-dihexadecanoylglycerol => CMP + H+ + 1,2-dihexadecanoyl-sn-glycerol 3-phosphate  (cytosol_0)
   Genes: fig|57706.84.peg.1476

280. Phosphatidylserine syntase (n-C16:0), EC 2.7.8.8
   L-Serine + CDP-1,2-dihexadecanoylglycerol => CMP + 2 H+ + phosphatidylserine dihexadecanoyl  (cytosol_0)
   Genes: fig|57706.84.peg.5004

281. Phosphatidylserine decarboxylase (n-C16:0), EC 4.1.1.65
   2 H+ + phosphatidylserine dihexadecanoyl <=> CO2 + phosphatidylethanolamine dihexadecanoyl  (cytosol_0)
   Genes: fig|57706.84.peg.1742

282. 14-methyl-trans-pentadec-2-enoyl-ACP:NAD+ oxidoreductase (A-specific), EC 1.3.1.0
   NADH + H+ + 14-methyl-trans-pentadec-2-enoyl-ACP => NAD + 14-methyl-pentadecanoyl-ACP  (cytosol_0)
   Genes: fig|57706.84.peg.4322 or fig|57706.84.peg.3574

283. Undecaprenyl-diphospho-N-acetylmuramoyl-(N-acetylglucosamine)-, EC 6.3.1.2
   ATP + NH3 + Undecaprenyl-diphospho-N-acetylmuramoyl-(N-acetylglucosamine)-L-alanyl-D-glutamyl-L-lysyl-D-alanyl-D-alanine => ADP + Phosphate + H+ + Undecaprenyl-diphospho-N-acetylmuramoyl-(N-acetylglucosamine)-L-alanyl-D-glutaminyl-L-lysyl-D-alanyl-D-alanine  (cytosol_0)
   Genes: fig|57706.84.peg.1416

284. 10-methyl-trans-undec-2-enoyl-ACP:NAD+ oxidoreductase (A-specific), EC 1.3.1.0
   NADH + H+ + 10-methyl-trans-undec-2-enoyl-ACP => NAD + 10-methyl-undecanoyl-ACP  (cytosol_0)
   Genes: fig|57706.84.peg.3574 or fig|57706.84.peg.4322

285. 6-methyl-trans-hept-2-enoyl-ACP:NAD+ oxidoreductase (A-specific), EC 1.3.1.0
   NADH + H+ + 6-methyl-trans-hept-2-enoyl-ACP => NAD + 6-methyl-heptanoyl-ACP  (cytosol_0)
   Genes: fig|57706.84.peg.4322 or fig|57706.84.peg.3574

286. guanylate kinase (GMP:dATP)
   H+ + dATP + GMP <=> GDP + dADP  (cytosol_0)
   Genes: fig|57706.84.peg.1190

287. rxn03282, EC 1.1.1.1
   NAD + 5beta-Cholestane-3alpha,7alpha,26-triol <=> NADH + H+ + 3alpha,7alpha-Dihydroxy-5beta-cholestan-26-al  (cytosol_0)
   Genes: fig|57706.84.peg.3965 or fig|57706.84.peg.3456 or fig|57706.84.peg.1886 or fig|57706.84.peg.3613 or fig|57706.84.peg.3816 or fig|57706.84.peg.1134

288. RNA transcription
   => RNA transcription  (cytosol_0)
   Genes: unknown gene and fig|57706.84.peg.1275 and unknown genes and fig|57706.84.peg.4777 and unknown gene and fig|57706.84.peg.1541 and fig|57706.84.peg.826 and fig|57706.84.peg.4986 and fig|57706.84.peg.707 and unknown gene and fig|57706.84.peg.592 and fig|57706.84.peg.1542

289. 3-Phospho-D-erythronate hydro-lyase, EC 4.2.1.11
   3-Phospho-D-erythronate <=> H2O + Phosphoenol-4-deoxy-3-tetrulosonate  (cytosol_0)
   Genes: fig|57706.84.peg.4706

290. N-Methylhexanamide amidohydrolase, EC 3.5.1.39
   H2O + N-Methylhexanamide <=> Methanamine + Hexanoate  (cytosol_0)
   Genes: fig|57706.84.peg.169

291. alpha-D-Hexose 1-phosphate 1,6-phosphomutase, EC 5.4.2.2
   alpha-D-Hexose 1-phosphate <=> alpha-D-Hexose 6-phosphate  (cytosol_0)
   Genes: fig|57706.84.peg.3597

292. Acetyl-CoA:maltose O-acetyltransferase, EC 2.3.1.79
   Acetyl-CoA + Maltose => CoA + Acetyl-maltose  (cytosol_0)
   Genes: fig|57706.84.peg.2512

293. aminopeptidase, EC 3.4.13.18
   H2O + Ala-Leu => L-Alanine + L-Leucine  (cytosol_0)
   Genes: fig|57706.84.peg.2197 or fig|57706.84.peg.1877 or fig|57706.84.peg.4810 or fig|57706.84.peg.3003 or (fig|57706.84.peg.4896 or fig|57706.84.peg.2909 or fig|57706.84.peg.713) or fig|57706.84.peg.4936 or (fig|57706.84.peg.4896 or fig|57706.84.peg.2909 or fig|57706.84.peg.713)

294. 3',5'-Cyclic-nucleotide 5'-nucleotidohydrolase, EC 3.1.4.17
   H2O + 3',5'-Cyclic nucleotide <=> Nucleoside 5'-phosphate  (cytosol_0)
   Genes: fig|57706.84.peg.551

295. Secondary_alcohol:NAD+ oxidoreductase, EC 1.1.1.1
   NAD + Secondary alcohol <=> NADH + H+ + Ketone  (cytosol_0)
   Genes: fig|57706.84.peg.3816 or fig|57706.84.peg.1134 or fig|57706.84.peg.3613 or fig|57706.84.peg.1886 or fig|57706.84.peg.3456 or fig|57706.84.peg.3965

296. FACOAL170(anteiso), EC 6.2.1.3
   ATP + CoA + fa12 => PPi + AMP + fa12coa  (cytosol_0)
   Genes: fig|57706.84.peg.3341

297. Protein biosynthesis
   => Protein biosynthesis  (cytosol_0)
   Genes: fig|57706.84.peg.825 and fig|57706.84.peg.859 and fig|57706.84.peg.843 and fig|57706.84.peg.725 and fig|57706.84.peg.2040 and fig|57706.84.peg.828 and fig|57706.84.peg.3906 and fig|57706.84.peg.839 and (fig|57706.84.peg.3947 or fig|57706.84.peg.901) and (fig|57706.84.peg.830 or fig|57706.84.peg.2510) and fig|57706.84.peg.849 and fig|57706.84.peg.1102 and fig|57706.84.peg.4823 and fig|57706.84.peg.724 and fig|57706.84.peg.838 and fig|57706.84.peg.4214 and unknown gene and fig|57706.84.peg.1179 and fig|57706.84.peg.2716 and fig|57706.84.peg.2217 and fig|57706.84.peg.1274 and fig|57706.84.peg.1782 and fig|57706.84.peg.166 and fig|57706.84.peg.850 and fig|57706.84.peg.2586 and fig|57706.84.peg.426 and fig|57706.84.peg.589 and fig|57706.84.peg.851 and fig|57706.84.peg.1875 and fig|57706.84.peg.4058 and unknown gene and fig|57706.84.peg.847 and fig|57706.84.peg.1783 and unknown gene and fig|57706.84.peg.827 and fig|57706.84.peg.1539 and fig|57706.84.peg.4566 and fig|57706.84.peg.763 and fig|57706.84.peg.4061 and fig|57706.84.peg.5024 and unknown gene and fig|57706.84.peg.3001 and fig|57706.84.peg.852 and fig|57706.84.peg.836 and fig|57706.84.peg.842 and fig|57706.84.peg.1180 and fig|57706.84.peg.835 and fig|57706.84.peg.840 and fig|57706.84.peg.837 and fig|57706.84.peg.848 and fig|57706.84.peg.845 and fig|57706.84.peg.1103 and fig|57706.84.peg.1538 and (fig|57706.84.peg.2509 or fig|57706.84.peg.1500) and fig|57706.84.peg.832 and fig|57706.84.peg.4926 and fig|57706.84.peg.4057 and fig|57706.84.peg.764 and fig|57706.84.peg.833 and fig|57706.84.peg.2957 and fig|57706.84.peg.3233 and fig|57706.84.peg.5021 and fig|57706.84.peg.4206 and fig|57706.84.peg.858 and fig|57706.84.peg.4060 and fig|57706.84.peg.818 and fig|57706.84.peg.829 and fig|57706.84.peg.1780 and fig|57706.84.peg.2043 and fig|57706.84.peg.703 and fig|57706.84.peg.846 and unknown gene and fig|57706.84.peg.2198 and fig|57706.84.peg.4063 and fig|57706.84.peg.841 and fig|57706.84.peg.844 and fig|57706.84.peg.834

298. ATP:anthranilate N-adenylyltransferase, EC 2.7.7.55
   ATP + Anthranilate <=> PPi + H+ + N-Adenylylanthranilate  (cytosol_0)
   Genes: fig|57706.84.peg.2196

299. isohexadecanoyl-Diacylglycerol kinase, EC 2.7.1.107
   ATP + 1,2-Diisohexadecanoyl-sn-glycerol <=> ADP + 1,2-diisohexadecanoyl-sn-glycerol 3-phosphate  (cytosol_0)
   Genes: fig|57706.84.peg.1614

300. isohexadecanoyl-phosphatidate cytidylyltransferase, EC 2.7.7.41
   CTP + 1,2-diisohexadecanoyl-sn-glycerol 3-phosphate <=> PPi + H+ + CDP-1,2-diisohexadecanoylglycerol  (cytosol_0)
   Genes: fig|57706.84.peg.2204 or fig|57706.84.peg.3644

301. isohexadecanoyl-CDPdiacylglycerol-serine O-phosphatidyltransferase, EC 2.7.8.8
   L-Serine + CDP-1,2-diisohexadecanoylglycerol => CMP + 2 H+ + Diisohexadecanoylphosphatidylserine  (cytosol_0)
   Genes: fig|57706.84.peg.5004

302. isohexadecanoyl-phosphatidylserine decarboxylase, EC 4.1.1.65
   2 H+ + Diisohexadecanoylphosphatidylserine <=> CO2 + Diisohexadecanoylphosphatidylethanolamine  (cytosol_0)
   Genes: fig|57706.84.peg.1742

303. Lysophospholipase L2 (2-acylglycerophosphoglycerol, n-C14:1), EC 3.1.1.5
   H2O + 2-Acyl-sn-glycero-3-phosphoglycerol tetradec-7-enoyl => H+ + Glycerophosphoglycerol + tetradecenoate  (cytosol_0)
   Genes: fig|57706.84.peg.1376

304. iron (III) dicitrate transport via ABC system
   H2O [cytosol_0] + ATP [cytosol_0] + 2 Citrate [extracellular_0] + fe3 [extracellular_0] => ADP [cytosol_0] + Phosphate [cytosol_0] + H+ [cytosol_0] + 2 Citrate [cytosol_0] + fe3 [cytosol_0]
   Genes: fig|57706.84.peg.3955 or fig|57706.84.peg.3957 or fig|57706.84.peg.3958

305. citrate hydroxymutase, EC 4.2.1.3
   Citrate <=> Isocitrate  (cytosol_0)
   Genes: fig|57706.84.peg.2147 and (fig|57706.84.peg.3559 or fig|57706.84.peg.2147) and fig|57706.84.peg.3559 and unknown genes

306. Adenosine 3 5 bisphosphate 3 phosphohydrolase, EC 3.1.3.7
   H2O + Adenosine 3-5-bisphosphate => Phosphate + AMP  (cytosol_0)
   Genes: fig|57706.84.peg.1795

307. UDPglucosamine 4-epimerase, EC 5.1.3.16
   UDP-glucosamine <=> UDP-galactosamine  (cytosol_0)
   Genes: fig|57706.84.peg.4473 or fig|57706.84.peg.2835 or fig|57706.84.peg.106

308. Arbutin 6-phosphate glucohydrolase, EC 3.2.1.86
   H2O + Arbutin-6P <=> D-glucose-6-phosphate + Quinol  (cytosol_0)
   Genes: fig|57706.84.peg.4905 or fig|57706.84.peg.185 or fig|57706.84.peg.1231 or fig|57706.84.peg.438

309. 6 phospho beta glucosidase
   H2O + Salicin-6P => D-glucose-6-phosphate + Saligenin  (cytosol_0)
   Genes: fig|57706.84.peg.4905 or fig|57706.84.peg.185 or fig|57706.84.peg.1231 or fig|57706.84.peg.438

310. ATP:erythritol 4-phosphotransferase, EC 2.7.1.27
   ATP + Phycite <=> ADP + D-Erythritol 4-phosphate  (cytosol_0)
   Genes: fig|57706.84.peg.1485

311. rxn04132
   H2O + 5-Hydroxyisourate => CO2 + H+ + (R)-Allantoin  (cytosol_0)
   Genes: unknown gene

312. ATP:viomycin O-phosphotransferase, EC 2.7.1.103
   ATP + Viomycin <=> ADP + H+ + O-Phosphoviomycin  (cytosol_0)
   Genes: fig|57706.84.peg.1614

313. anteisopentadecanoyl-Diacylglycerol kinase, EC 2.7.1.107
   ATP + 1,2-Dianteisopentadecanoyl-sn-glycerol <=> ADP + 1,2-dianteisopentadecanoyl-sn-glycerol 3-phosphate  (cytosol_0)
   Genes: fig|57706.84.peg.1614

314. anteisopentadecanoyl-phosphatidate cytidylyltransferase, EC 2.7.7.41
   CTP + 1,2-dianteisopentadecanoyl-sn-glycerol 3-phosphate <=> PPi + H+ + CDP-1,2-dianteisopentadecanoylglycerol  (cytosol_0)
   Genes: fig|57706.84.peg.2204 or fig|57706.84.peg.3644

315. anteisopentadecanoyl-CDPdiacylglycerol-serine O-phosphatidyltransferase, EC 2.7.8.8
   L-Serine + CDP-1,2-dianteisopentadecanoylglycerol => CMP + 2 H+ + Dianteisopentadecanoylphosphatidylserine  (cytosol_0)
   Genes: fig|57706.84.peg.5004

316. anteisopentadecanoyl-phosphatidylserine decarboxylase, EC 4.1.1.65
   2 H+ + Dianteisopentadecanoylphosphatidylserine <=> CO2 + Dianteisopentadecanoylphosphatidylethanolamine  (cytosol_0)
   Genes: fig|57706.84.peg.1742

317. Lysophospholipase L2 (2-acylglycerophosphoethanolamine, n-C14:1), EC 3.1.1.5
   H2O + 2-Acyl-sn-glycero-3-phosphoethanolamine tetradec-7-enoyl => H+ + Glycerophosphoethanolamine + tetradecenoate  (cytosol_0)
   Genes: fig|57706.84.peg.1376

318. NAD+:peptide-diphthamide N-(ADP-D-ribosyl)transferase, EC 2.4.2.36
   NAD + Diphthamide <=> H+ + Nicotinamide + EF-2 N-(ADP-D-ribosyl)diphthamide  (cytosol_0)
   Genes: fig|57706.84.peg.1994

319. Hydroxymethylglutaryl CoA reductase NADPH phosphate phosphohydrolase, EC 3.1.3.47
   H2O + [Hydroxymethylglutaryl-CoA reductase (NADPH)] phosphate <=> Phosphate + H+ + [Hydroxymethylglutaryl-CoA reductase (NADPH)]  (cytosol_0)
   Genes: fig|57706.84.peg.4070

320. ATP:5-dehydro-2-deoxy-D-gluconate 6-phosphotransferase
   ATP + DKH <=> ADP + H+ + DKHP  (cytosol_0)
   Genes: fig|57706.84.peg.77 and fig|57706.84.peg.75

321. ATP:protein-L-histidine N(pi)-phosphotransferase, EC 2.7.13.1
   ATP + Protein histidine <=> ADP + H+ + Protein N-pros-phosphohistidine  (cytosol_0)
   Genes: fig|57706.84.peg.4324 or fig|57706.84.peg.658 or fig|57706.84.peg.4736

322. FACOAL140(ISO), EC 6.2.1.3
   ATP + CoA + fa1 => PPi + AMP + fa1coa  (cytosol_0)
   Genes: fig|57706.84.peg.3341

323. Dimethylallyl-diphosphate:aspulvinone-E dimethylallyltransferase, EC 2.5.1.35
   2 DMAPP + Aspulvinone E <=> 2 PPi + 2 H+ + Aspulvinone H  (cytosol_0)
   Genes: fig|57706.84.peg.1612

324. rxn06750, EC 2.4.99.8
   CMP-N-acetylneuraminate + GM2 <=> CMP + H+ + GD2  (cytosol_0)
   Genes: fig|57706.84.peg.2465

325. ATP:cellobiose 6-phosphotransferase, EC 2.7.1.85
   ATP + CELB <=> ADP + H+ + cellobiose 6-phoshate  (cytosol_0)
   Genes: fig|57706.84.peg.3284

326. 6 phospho beta D glucosyl 1 4 D glucose 6 phosphoglucohydrolase, EC 3.2.1.86
   H2O + cellobiose 6-phoshate => D-Glucose + D-glucose-6-phosphate  (cytosol_0)
   Genes: (fig|57706.84.peg.4905 or fig|57706.84.peg.185 or fig|57706.84.peg.438 or fig|57706.84.peg.1231) or (fig|57706.84.peg.438 or fig|57706.84.peg.1231 or fig|57706.84.peg.185 or fig|57706.84.peg.4905)

327. PPTT, EC 2.5.1.-, 2.5.1.33
   Isopentenyldiphosphate + pendp => PPi + H+ + all-trans-Hexaprenyl diphosphate  (cytosol_0)
   Genes: fig|57706.84.peg.726

328. trans-hexaprenyltranstransferase, EC 2.5.1.-, 2.5.1.30
   Isopentenyldiphosphate + all-trans-Hexaprenyl diphosphate => PPi + H+ + all-trans-Heptaprenyl diphosphate  (cytosol_0)
   Genes: fig|57706.84.peg.726

329. rxn12008, EC 2.5.1.-
   Isopentenyldiphosphate + all-trans-Heptaprenyl diphosphate => PPi + H+ + Farnesylfarnesylgeraniol  (cytosol_0)
   Genes: fig|57706.84.peg.726

330. 4-methyl-trans-pent-2-enoyl-ACP:NAD+ oxidoreductase (A-specific), EC 1.3.1.0
   NADH + H+ + 4-methyl-trans-pent-2-enoyl-ACP => NAD + 4-methyl-pentanoyl-ACP  (cytosol_0)
   Genes: fig|57706.84.peg.4322 or fig|57706.84.peg.3574

331. 2 oxo acid carboxy lyase aldehyde forming, EC 4.1.1.1
   H+ + 2-Oxo acid <=> CO2 + RCHO  (cytosol_0)
   Genes: fig|57706.84.peg.4815

332. 12-methyl-trans-tridec-2-enoyl-ACP:NAD+ oxidoreductase (A-specific), EC 1.3.1.0
   NADH + H+ + 12-methyl-trans-tridec-2-enoyl-ACP => NAD + 12-methyl-tridecanoyl-ACP  (cytosol_0)
   Genes: fig|57706.84.peg.3574 or fig|57706.84.peg.4322

333. [Protein]-L-serine epimerase, EC 5.1.1.16
   Protein serine <=> [Protein]-D-serine  (cytosol_0)
   Genes: fig|57706.84.peg.1527

334. FACOAL170(ISO), EC 6.2.1.3
   ATP + CoA + fa11 => PPi + AMP + fa11coa  (cytosol_0)
   Genes: fig|57706.84.peg.3341

335. cyclic 2,3-diphosphoglycerate synthase, EC 4.6.1.-
   ATP + DPG <=> ADP + Phosphate + H+ + cDPG  (cytosol_0)
   Genes: fig|57706.84.peg.297

336. CMP N acetylneuraminate alpha N acetylneuraminyl 2 3 beta D galactoside alpha 2 8 N acetylneuraminyltransferase, EC 2.4.99.8
   CMP-N-acetylneuraminate + alpha-N-Acetylneuraminyl-2,3-beta-D-galactosyl-R <=> CMP + H+ + alpha-N-Acetylneuraminyl-2,8-alpha-N-acetylneuraminyl-2,3-beta-D- galactosyl-R  (cytosol_0)
   Genes: fig|57706.84.peg.2465

337. Lysophospholipase L1 (2-acylglycerophosphoethanolamine, n-C18:0) (periplasm), EC 3.1.1.5
   H2O + H+ + L-2-Lysophosphatidylethanolamine => Glycerophosphoethanolamine + ocdca  (cytosol_0)
   Genes: fig|57706.84.peg.1376

338. S-Methyl-3-phospho-1-thio-D-glycerate phosphohydrolase, EC 3.1.3.14
   H2O + S-Methyl-3-phospho-1-thio-D-glycerate <=> Phosphate + H+ + S-Methyl-1-thio-D-glycerate  (cytosol_0)
   Genes: fig|57706.84.peg.902

339. Lysolecithin 2,3-acylmutase, EC 5.4.1.1
   3-Lysolecithin <=> 2-Lysolecithin  (cytosol_0)
   Genes: fig|57706.84.peg.715

340. FACOAL150(ISO), EC 6.2.1.3
   ATP + CoA + fa3 => PPi + AMP + fa3coa  (cytosol_0)
   Genes: fig|57706.84.peg.3341

341. 3-Hydroxy-2-methylpropanoate:NAD+ oxidoreductase, EC 1.1.1.31
   NAD + 3-Hydroxyisobutyrate <=> NADH + H+ + 3-Oxo-2-methylpropanoate  (cytosol_0)
   Genes: fig|57706.84.peg.4786 or fig|57706.84.peg.1396 or fig|57706.84.peg.3756

342. Dihydrolipoamide:NAD+ oxidoreductase, EC 1.8.1.4
   NAD + Dihydrolipoamide <=> NADH + H+ + Lipoamide  (cytosol_0)
   Genes: fig|57706.84.peg.2143 or fig|57706.84.peg.2143 or fig|57706.84.peg.2620

343. 2 oxoglutarate dihydrolipoyllysine residue succinyltransferase lipoyllysine 2 oxidoreductase decarboxylating acceptor succinylating, EC 1.2.4.2
   2-Oxoglutarate + H+ + Lipoamide <=> CO2 + S-Succinyldihydrolipoamide  (cytosol_0)
   Genes: fig|57706.84.peg.4527

344. UDPgalactose D galactosyl 1 4 beta D glucosyl R beta 1 3 galactosyltransferase, EC 2.4.1.179
   UDP-galactose + D-Galactosyl-1,4-beta-D-glucosyl-R <=> UDP + D-Galactosyl-1,3-beta-D-galactosyl-1,4-beta-D-glucosyl-R  (cytosol_0)
   Genes: fig|57706.84.peg.2211

345. Lysophospholipase L2 (2-acylglycerophosphotidate, n-C14:1), EC 3.1.1.5
   H2O + 2-tetradec-7-enoyl-sn-glycerol 3-phosphate => 2 H+ + Glycerol-3-phosphate + tetradecenoate  (cytosol_0)
   Genes: fig|57706.84.peg.1376

346. diacylglycerol kinase (n-C12:0), EC 2.7.1.107
   ATP + 1,2-Diacyl-sn-glycerol didodecanoyl <=> ADP + 1,2-didodecanoyl-sn-glycerol 3-phosphate  (cytosol_0)
   Genes: fig|57706.84.peg.1614

347. CDP-diacylglycerol synthetase (n-C12:0), EC 2.7.7.41
   CTP + 1,2-didodecanoyl-sn-glycerol 3-phosphate <=> PPi + H+ + CDP-1,2-didodecanoylglycerol  (cytosol_0)
   Genes: fig|57706.84.peg.2204 or fig|57706.84.peg.3644

348. Phosphatidylserine syntase (n-C12:0), EC 2.7.8.8
   L-Serine + CDP-1,2-didodecanoylglycerol => CMP + 2 H+ + phosphatidylserine didodecanoyl  (cytosol_0)
   Genes: fig|57706.84.peg.5004

349. Phosphatidylserine decarboxylase (n-C12:0), EC 4.1.1.65
   2 H+ + phosphatidylserine didodecanoyl <=> CO2 + phosphatidylethanolamine didodecanoyl  (cytosol_0)
   Genes: fig|57706.84.peg.1742

350. CDP-Diacylglycerol pyrophostatase (n-C12:0), EC 3.6.1.26
   H2O + CDP-1,2-didodecanoylglycerol => CMP + H+ + 1,2-didodecanoyl-sn-glycerol 3-phosphate  (cytosol_0)
   Genes: fig|57706.84.peg.1476

351. Aminoacyl-tRNA aminoacylhydrolase, EC 3.1.1.29
   H2O + N-Substituted aminoacyl-tRNA <=> H+ + tRNA + N-Substituted amino acid  (cytosol_0)
   Genes: fig|57706.84.peg.1371

352. 8-methyl-trans-non-2-enoyl-ACP:NAD+ oxidoreductase (A-specific), EC 1.3.1.0
   NADH + H+ + 8-methyl-trans-non-2-enoyl-ACP => NAD + 8-methyl-nonanoyl-ACP  (cytosol_0)
   Genes: fig|57706.84.peg.4322 or fig|57706.84.peg.3574

353. Undecaprenyl-diphospho-N-acetylmuramoyl-(N-acetylglucosamine)-, EC 6.3.1.2
   ATP + NH3 + Undecaprenyl-diphospho-N-acetylmuramoyl--N-acetylglucosamine-L-ala-D-glu-meso-2-6-diaminopimeloyl-D-ala-D-ala => ADP + Phosphate + H+ + Undecaprenyl-diphospho-N-acetylmuramoyl-(N-acetylglucosamine)-L-alanyl-D-glutaminyl-meso-2,6-diaminopimeloyl-D-alanyl-D-alanine  (cytosol_0)
   Genes: fig|57706.84.peg.1416

354. adenylate kinase (Inorganic triphosphate)
   AMP + Triphosphate <=> ADP + PPi  (cytosol_0)
   Genes: fig|57706.84.peg.2528

355. rxn04133
   H2O + 5-Hydroxyisourate => CO2 + H+ + Allantoin  (cytosol_0)
   Genes: unknown gene

356. Allantoin amidohydrolase, EC 3.5.2.5
   H2O + Allantoin <=> Allantoate  (cytosol_0)
   Genes: fig|57706.84.peg.2572

357. 2-Aminobut-2-enoate aminohydrolase (spontaneous), EC 4.4.1.1, 4.4.1.11, 4.4.1.2
   H2O + 2-Aminobut-2-enoate <=> NH3 + 2-Oxobutyrate  (cytosol_0)
   Genes: fig|57706.84.peg.4348

358. 11-Deoxycorticosterone ketol-isomerase, EC 5.3.1.21
   DOC <=> 20-Hydroxy-3-oxopregn-4-en-21-al  (cytosol_0)
   Genes: fig|57706.84.peg.349

359. Acetamide amidohydrolase, EC 3.5.1.4
   H2O + Acetamide => NH3 + Acetate  (cytosol_0)
   Genes: fig|57706.84.peg.2253

360. hydrogen peroxide reductase (thioredoxin), EC 1.11.1.-
   H2O2 + trdrd => 2 H2O + trdox  (cytosol_0)
   Genes: fig|57706.84.peg.1339

361. ATP:D-arabinose 5-phosphotransferase, EC 2.7.1.54
   ATP + D-Arabinose <=> ADP + H+ + D-Arabinose5-phosphate  (cytosol_0)
   Genes: fig|57706.84.peg.3158

362. protein dithiol NADP plus oxidoreductase, EC 1.8.1.8
   NADP + Protein dithiol <=> NADPH + H+ + Protein disulfide  (cytosol_0)
   Genes: fig|57706.84.peg.1716

363. Cystathionine L-homocysteine-lyase (deaminating), EC 4.4.1.8
   H2O + Cystathionine => NH3 + Pyruvate + Homocysteine  (cytosol_0)
   Genes: fig|57706.84.peg.1945 or fig|57706.84.peg.528 or fig|57706.84.peg.1604

364. trans-Octodec-2-enoyl-ACP:NAD+ oxidoreductase (A-specific), EC 1.3.1.0
   NADH + H+ + trans-Octodec-2-enoyl-ACP => NAD + Octodecanoyl-ACP  (cytosol_0)
   Genes: fig|57706.84.peg.3574 or fig|57706.84.peg.4322

365. isotetradecanoyl-Diacylglycerol kinase, EC 2.7.1.107
   ATP + 1,2-Diisotetradecanoyl-sn-glycerol <=> ADP + 1,2-diisotetradecanoyl-sn-glycerol 3-phosphate  (cytosol_0)
   Genes: fig|57706.84.peg.1614

366. isotetradecanoyl-phosphatidate cytidylyltransferase, EC 2.7.7.41
   CTP + 1,2-diisotetradecanoyl-sn-glycerol 3-phosphate <=> PPi + H+ + CDP-1,2-diisotetradecanoylglycerol  (cytosol_0)
   Genes: fig|57706.84.peg.2204 or fig|57706.84.peg.3644

367. isotetradecanoyl-CDPdiacylglycerol-serine O-phosphatidyltransferase, EC 2.7.8.8
   L-Serine + CDP-1,2-diisotetradecanoylglycerol => CMP + 2 H+ + Diisotetradecanoylphosphatidylserine  (cytosol_0)
   Genes: fig|57706.84.peg.5004

368. isotetradecanoyl-phosphatidylserine decarboxylase, EC 4.1.1.65
   2 H+ + Diisotetradecanoylphosphatidylserine <=> CO2 + Diisotetradecanoylphosphatidylethanolamine  (cytosol_0)
   Genes: fig|57706.84.peg.1742

369. rxn06759, EC 2.4.99.8
   CMP-N-acetylneuraminate + GM1 <=> CMP + H+ + GD1b  (cytosol_0)
   Genes: fig|57706.84.peg.2465

370. crotonobetainyl-CoA: carnitine CoA transferase
   crotonobetaine + Carnitinyl-CoA => Carnitine + crotonobetainyl-CoA  (cytosol_0)
   Genes: fig|57706.84.peg.2063

371. S-Alkyl-L-cysteine S-oxide alkyl-sulfenate-lyase, EC 4.4.1.4
   S-Alkyl-L-cysteine S-oxide <=> Dehydroalanine + Alkyl sulfenate  (cytosol_0)
   Genes: fig|57706.84.peg.1604 or fig|57706.84.peg.528 or fig|57706.84.peg.1945

372. diacylglycerol kinase (n-C14:0), EC 2.7.1.107
   ATP + 1,2-Diacyl-sn-glycerol ditetradecanoyl <=> ADP + 1,2-ditetradecanoyl-sn-glycerol 3-phosphate  (cytosol_0)
   Genes: fig|57706.84.peg.1614

373. CDP-diacylglycerol synthetase (n-C14:0), EC 2.7.7.41
   CTP + 1,2-ditetradecanoyl-sn-glycerol 3-phosphate <=> PPi + H+ + CDP-1,2-ditetradecanoylglycerol  (cytosol_0)
   Genes: fig|57706.84.peg.3644 or fig|57706.84.peg.2204

374. Phosphatidylserine syntase (n-C14:0), EC 2.7.8.8
   L-Serine + CDP-1,2-ditetradecanoylglycerol => CMP + 2 H+ + phosphatidylserine ditetradecanoyl  (cytosol_0)
   Genes: fig|57706.84.peg.5004

375. Phosphatidylserine decarboxylase (n-C14:0), EC 4.1.1.65
   2 H+ + phosphatidylserine ditetradecanoyl <=> CO2 + phosphatidylethanolamine ditetradecanoyl  (cytosol_0)
   Genes: fig|57706.84.peg.1742

376. CDP-Diacylglycerol pyrophostatase (n-C14:0), EC 3.6.1.26
   H2O + CDP-1,2-ditetradecanoylglycerol => CMP + H+ + 1,2-ditetradecanoyl-sn-glycerol 3-phosphate  (cytosol_0)
   Genes: fig|57706.84.peg.1476

377. 2 dehydropantoate formaldehyde lyase 3 methyl 2 oxobutanoate forming, EC 2.1.2.11, 4.1.2.12
   2-Dehydropantoate <=> Formaldehyde + 3-Methyl-2-oxobutanoate  (cytosol_0)
   Genes: fig|57706.84.peg.1563

378. formaldehyde:NAD+ oxidoreductase (mycothiol-formylating), EC 1.2.1.-, 1.2.1.66
   NAD + Formaldehyde + Mycothiol <=> NADH + H+ + S-Formylmycothiol  (cytosol_0)
   Genes: fig|57706.84.peg.946

379. 4-(phosphonooxy)threonine:NAD oxidoreductase, EC 1.1.1.262
   NAD + 4-(Phosphonooxy)-threonine <=> NADH + CO2 + 3-Amino-2-oxopropyl phosphate  (cytosol_0)
   Genes: fig|57706.84.peg.2079

380. diacylglycerol kinase (n-C16:1), EC 2.7.1.107
   ATP + 1,2-Diacyl-sn-glycerol dihexadec-9-enoyl <=> ADP + 1,2-dihexadec-9-enoyl-sn-glycerol 3-phosphate  (cytosol_0)
   Genes: fig|57706.84.peg.1614

381. CDP-diacylglycerol synthetase (n-C16:1), EC 2.7.7.41
   CTP + 1,2-dihexadec-9-enoyl-sn-glycerol 3-phosphate <=> PPi + H+ + CDP-1,2-dihexadec-9-enoylglycerol  (cytosol_0)
   Genes: fig|57706.84.peg.3644 or fig|57706.84.peg.2204

382. Phosphatidylserine syntase (n-C16:1), EC 2.7.8.8
   L-Serine + CDP-1,2-dihexadec-9-enoylglycerol => CMP + 2 H+ + phosphatidylserine dihexadec-9-enoyl  (cytosol_0)
   Genes: fig|57706.84.peg.5004

383. Phosphatidylserine decarboxylase (n-C16:1), EC 4.1.1.65
   2 H+ + phosphatidylserine dihexadec-9-enoyl <=> CO2 + phosphatidylethanolamine dihexadec-9enoyl  (cytosol_0)
   Genes: fig|57706.84.peg.1742

384. CDP-Diacylglycerol pyrophostatase (n-C16:1), EC 3.6.1.26
   H2O + CDP-1,2-dihexadec-9-enoylglycerol => CMP + H+ + 1,2-dihexadec-9-enoyl-sn-glycerol 3-phosphate  (cytosol_0)
   Genes: fig|57706.84.peg.1476

385. (S)-2-methylbutanoyl-CoA:oxygen 2,3-oxidoreductase, EC 1.3.99.2
   2 H2O + 2 Tiglyl-CoA => 2 2-Methylbutyryl-CoA + O2  (cytosol_0)
   Genes: unknown gene

386. LPS heptose kinase I (LPS core synthesis)
   heptosyl-heptosyl-kdo2-lipidA + ATP => 4 H+ + ADP + phospho-heptosyl-heptosyl-kdo2-lipidA  (cytosol_0)
   Genes: unknown gene

387. heptosyltransferase III (LPS core synthesis)
   phospho-heptosyl-heptosyl-kdo2-lipidA + ADP-L-glycero-D-manno-heptose => heptosyl-phospho-heptosyl-heptosyl-kdo2-lipidA + ADP  (cytosol_0)
   Genes: unknown gene

388. LPS heptose kinase II (LPS core synthesis)
   ATP + heptosyl-phospho-heptosyl-heptosyl-kdo2-lipidA => H+ + ADP + phospho-heptosyl-phospho-heptosyl-heptosyl-kdo2-lipidA  (cytosol_0)
   Genes: unknown gene

389. 3-deoxy-D-manno-octulosonic acid transferase III (LPS core biosynthesis)
   CMP-KDO + phospho-heptosyl-phospho-heptosyl-heptosyl-kdo2-lipidA => kdo-phospho-heptosyl-phospho-heptosyl-heptosyl-kdo2-lipidA + CMP + H+  (cytosol_0)
   Genes: unknown gene

390. rhamnosyltransferase I (LPS core biosynthesis)
   dTDP-rhamnose + 4 H+ + kdo-phospho-heptosyl-phospho-heptosyl-heptosyl-kdo2-lipidA => inner core oligosaccharide lipid A + dTDP  (cytosol_0)
   Genes: unknown gene

391. glucosyltransferase I (LPS core synthesis)
   UDP-glucose + inner core oligosaccharide lipid A <=> UDP + 4 H+ + glucosyl-inner core oligosaccharide lipid A  (cytosol_0)
   Genes: fig|57706.84.peg.1173

392. galactosyltransferase I (LPS core synthesis)
   UDP-glucose + glucosyl-inner core oligosaccharide lipid A => UDP + galactosyl-glucosyl-inner core oligosaccharide lipid A  (cytosol_0)
   Genes: unknown gene

393. glucosyltransferase II (LPS core synthesis)
   galactosyl-glucosyl-inner core oligosaccharide lipid A + UDP-glucose => UDP + glucosyl-galactosyl-glucosyl-inner core oligosaccharide lipid A  (cytosol_0)
   Genes: unknown gene

394. glucosyltransferase III (LPS core synthesis)
   glucosyl-galactosyl-glucosyl-inner core oligosaccharide lipid A + UDP-glucose => glucosyl-glucosyl-galactosyl-glucosyl-inner core oligosaccharide lipid A + UDP  (cytosol_0)
   Genes: unknown gene

395. heptosyltransferase IV (LPS core synthesis)
   ADP-L-glycero-D-manno-heptose + glucosyl-glucosyl-galactosyl-glucosyl-inner core oligosaccharide lipid A <=> ADP + core oligosaccharide lipid A  (cytosol_0)
   Genes: fig|57706.84.peg.1169

396. 2-octaprenyl-6-methoxyphenol hydroxylase
   O2 + 2-Octaprenyl-6-methoxyphenol => 2-Octaprenyl-6-methoxy-1,4-benzoquinone + H2O  (cytosol_0)
   Genes: unknown gene

397. 2-octaprenylphenol hydroxylase
   2 2-Octaprenylphenol + O2 => 2 2-Octaprenyl-6-hydroxyphenol  (cytosol_0)
   Genes: unknown gene

398. 2C methyl D erythritol 2 4 cyclodiphosphate dehydratase
   H+ + 2-C-methyl-D-erythritol2-4-cyclodiphosphate + NADH => H2O + NAD + 1-Hydroxy-2-methyl-2-butenyl 4-diphosphate  (cytosol_0)
   Genes: unknown gene

399. Malonyl-CoA:anthranilate N-malonyltransferase, EC 2.3.1.113
   Malonyl-CoA + Anthranilate <=> CoA + N-Malonylanthranilate  (cytosol_0)
   Genes: fig|57706.84.peg.2195

400. biotin-carboxyl-carrier-protein:carbon-dioxide ligase (ADP-forming), EC 6.3.4.14
   ATP + H2CO3 + Holo-[carboxylase] <=> ADP + Phosphate + H+ + Carboxybiotin-carboxyl-carrier protein  (cytosol_0)
   Genes: fig|57706.84.peg.793 and fig|57706.84.peg.1531 and unknown gene and fig|57706.84.peg.792

401. Acetyl-CoA:carbon-dioxide ligase (ADP-forming), EC 6.4.1.2
   Acetyl-CoA + Carboxybiotin-carboxyl-carrier protein => Malonyl-CoA + Holo-[carboxylase]  (cytosol_0)
   Genes: fig|57706.84.peg.2214 and fig|57706.84.peg.4768

402. Malonyl-CoA:3,4-dichloroaniline N-malonyltransferase, EC 2.3.1.114
   Malonyl-CoA + 3,4-Dichloroaniline <=> CoA + N-(3,4-Dichlorophenyl)-malonamate  (cytosol_0)
   Genes: fig|57706.84.peg.3730